Protein lipoylation via endogenous pathway in Cryptosporangium phraense

Class: Protein modification. Proteins placed by automatic annotation (unreviewed entries).

Sub-pathway: protein N(6)-(lipoyl)lysine from octanoyl-[acyl-carrier-protein]
Step 1 of 2: lipoyl(octanoyl) transferase (EC 2.3.1.181). Genes: lipB (FL583_13855, A0A545AT73)
  octanoyl-[ACP] + L-lysyl-[protein] = N(6)-octanoyl-L-lysyl-[protein] + holo-[ACP] + H(+) [RHEA:17665]
Step 2 of 2: lipoyl synthase (EC 2.8.1.8). Genes: lipA (FL583_13845, A0A545AT63), lipA (FL583_06545, A0A545AXS8)
  [[Fe-S] cluster scaffold protein carrying a second [4Fe-4S](2+) cluster] + N(6)-octanoyl-L-lysyl-[protein] + 2 oxidized [2Fe-2S]-[ferredoxin] + 2 S-adenosyl-L-methionine + 4 H(+) = [[Fe-S] cluster scaffold protein] + N(6)-[(R)-dihydrolipoyl]-L-lysyl-[protein] + 4 Fe(3+) + 2 hydrogen sulfide + 2 5'-deoxyadenosine + 2 L-methionine + 2 reduced [2Fe-2S]-[ferredoxin] [RHEA:16585]
